MapMan bin: External stimuli response > pathogen > effector-triggered immunity (ETI) network > EDS1-PAD4/SAG101 signalling heterodimers > component PAD4
Species: Medicago truncatula
Database: MapMan bin assignment (PLAZA 5.0)
Identifier: 26.9.2.4.2
Parent bin: External stimuli response > pathogen > effector-triggered immunity (ETI) network > EDS1-PAD4/SAG101 signalling heterodimers

Genes assigned to this bin (2):
- Medtr8g494200
- Medtr0095s0020
